Organism: Pseudomonas xionganensis. Proteins placed by automatic annotation (unreviewed entries).

Member: apolipoprotein N-acyltransferase (EC 2.3.1.269). Genes: lnt (GJV18_15765, A0A6I4KYA9)
  N-terminal S-1,2-diacyl-sn-glyceryl-L-cysteinyl-[lipoprotein] + a glycerophospholipid = N-acyl-S-1,2-diacyl-sn-glyceryl-L-cysteinyl-[lipoprotein] + a 2-acyl-sn-glycero-3-phospholipid + H(+) [RHEA:48228]

Pathway: lipoprotein biosynthesis (N-acyl transfer) (protein modification) in Pseudomonas xionganensis.
